Organism: Bradyrhizobium nanningense. Proteins placed by automatic annotation (unreviewed entries).

Sub-pathway: L-glutamate 5-semialdehyde from L-glutamate
Step 1 of 2: glutamate 5-kinase (EC 2.7.2.11). Genes: proB (XH99_15605, A0A4V1L245)
  L-glutamate + ATP = L-glutamyl 5-phosphate + ADP [RHEA:14877]
Step 2 of 2: glutamate-5-semialdehyde dehydrogenase (EC 1.2.1.41). Genes: proA (XH99_15610, A0A4Q0S3Y8)
  L-glutamate 5-semialdehyde + phosphate + NADP(+) = L-glutamyl 5-phosphate + NADPH + H(+) [RHEA:19541]

Sub-pathway: L-proline from L-glutamate 5-semialdehyde
Step 1 of 1: pyrroline-5-carboxylate reductase (EC 1.5.1.2). Genes: proC (XH99_30100, A0A4Q0RXH7)
  L-proline + NAD(+) = (S)-1-pyrroline-5-carboxylate + NADH + 2 H(+) [RHEA:14105]
  L-proline + NADP(+) = (S)-1-pyrroline-5-carboxylate + NADPH + 2 H(+) [RHEA:14109]

Not placed at a step:
Other members. Genes: rocD (XH99_05435, A0A4Q0SHV5)

Pathway: L-proline biosynthesis (amino-acid biosynthesis) in Bradyrhizobium nanningense.
